Organism: Tengunoibacter tsumagoiensis. Proteins placed by automatic annotation (unreviewed entries).

Member: trehalose-phosphatase (EC 3.1.3.12). Genes: KTT_09910 (A0A401ZWF2)
  alpha,alpha-trehalose 6-phosphate + H2O = alpha,alpha-trehalose + phosphate [RHEA:23420]

Pathway: trehalose biosynthesis (glycan biosynthesis) in Tengunoibacter tsumagoiensis.
